One subsystem of EMBL GEMs Belnapia moabensis DSM 16746, a genome-scale metabolic model of Belnapia moabensis DSM 16746: 10 reactions and 12 genes.
The model file names no subsystems; reactions are grouped by the subsystem or pathway that their identifiers have in BiGG, VMH, KEGG or MetaCyc, so a group may be only a fragment of its pathway.

- Allantoin + H2O → Allantoate + H+ in the cytosol. Allantoinase (EC 3.5.2.5), encoded by WP_043336354.1 or WP_043338546.1 or WP_043339075.1 or WP_043341438.1.
- 2-Oxoglutarate + L-Glutamine + 2 H+ + 2 Reduced ferredoxin → 2 L-Glutamate + 2 Oxidized ferredoxin in the cytosol. L-glutamate ferredoxin oxidoreductase (EC 1.4.7.1), encoded by WP_043334448.1.
- CO2 + 5,10-Methylenetetrahydrofolate + NADH + Ammonium → Glycine + NAD+ + 5,6,7,8-Tetrahydrofolate in the cytosol. GLYCL 2 (EC 2.1.2.10), encoded by WP_084112453.1.
- CO2 + H2O ⇌ Carbonic acid in the cytosol. Carboxylic acid dissociation, encoded by WP_043342195.1 or WP_052388755.1.
- NADH + 2 Nitric oxide + 2 O2 → H+ + NAD+ + 2 Nitrate in the cytosol. Nitric oxide dioxygenase (EC 1.14.12.17), encoded by WP_043338910.1.
- 2 H+ + Nitrate + 2 Reduced ferredoxin → H2O + Nitrite + 2 Oxidized ferredoxin in the cytosol. Ferredoxin-nitrate reductase (EC 1.7.7.2), encoded by WP_043338728.1.
- 8 H+ + Nitrite + 6 Reduced ferredoxin → 2 H2O + Ammonium + 6 Oxidized ferredoxin in the cytosol. Ferredoxin-Nitrite Reductase (EC 1.7.7.1), encoded by WP_043338730.1.
- NADPH + 2 Nitric oxide + 2 O2 → H+ + NADP+ + 2 Nitrate in the cytosol. Nitric oxide dioxygenase (EC 1.14.12.17), encoded by WP_043338910.1.
- 3 Menaquinol 8 [cytosol] + 2 H+ [periplasm] + Nitrite [periplasm] → 3 Menaquinone 8 [cytosol] + 2 H2O [periplasm] + Ammonium [periplasm]. Nitrite Reductase (Menaquinole-8, periplasm), no gene assigned.
- 2 H+ + H2O + (-)-Ureidoglycolate → CO2 + Glyoxylate + 2 Ammonium in the cytosol. Ureidoglycolate hydrolase (EC 3.5.3.19), encoded by WP_084112337.1.

Genes: WP_043336354.1, WP_043338546.1, WP_043339075.1, WP_043341438.1, WP_043334448.1, WP_084112453.1, WP_043342195.1, WP_052388755.1, WP_043338728.1, WP_043338910.1, WP_043338730.1, WP_084112337.1

Subsystem: Nitrogen metabolism